One subsystem of AGORA2 Fusobacterium nucleatum subsp vincentii 4 1 13, a genome-scale metabolic model of Fusobacterium nucleatum subsp vincentii 4 1 13, version 2.01: 11 reactions and 9 genes.

1. adenylsuccinate lyase, EC 4.3.2.2
   N6-(1,2-Dicarboxyethyl)-AMP <=> AMP + Fumarate  (cytosol)
   Genes: 469606.3.peg.424
   Rhea 16856; KEGG R01083; MetaNetX MNXR95493

2. adenylosuccinate lyase, EC 4.3.2.2
   (S)-2-[5-Amino-1-(5-phospho-D-ribosyl)imidazole-4-carboxamido]succinate <=> 5-Amino-1-(5-Phospho-D-ribosyl)imidazole-4-carboxamide + Fumarate  (cytosol)
   Genes: 469606.3.peg.424
   MetaNetX MNXR95494

3. Phosphoribosylaminoimidazolecarboxamide Formyltransferase, EC 2.1.2.3
   10-Formyltetrahydrofolate + 5-Amino-1-(5-Phospho-D-ribosyl)imidazole-4-carboxamide <=> 5-Formamido-1-(5-phospho-D-ribosyl)imidazole-4-carboxamide + 5,6,7,8-Tetrahydrofolate  (cytosol)
   Genes: 469606.8.494_12.peg
   Rhea 22195; KEGG R04560; MetaNetX MNXR95639

4. IMP Cyclohydrolase, EC 2.1.2.3, 3.5.4.10
   H2O + IMP <=> 5-Formamido-1-(5-phospho-D-ribosyl)imidazole-4-carboxamide  (cytosol)
   Genes: 469606.8.494_12.peg
   Rhea 18448; KEGG R01127; MetaNetX MNXR100783

5. Glutamine Phosphoribosyldiphosphate Amidotransferase, EC 2.4.2.14
   L-glutamine + H2O + 5-Phospho-alpha-D-ribose 1-diphosphate => L-glutamate + Diphosphate + 5-Phospho-beta-D-ribosylamine  (cytosol)
   Genes: 469606.8.498.peg
   Rhea 14908; KEGG R01072; MetaNetX MNXR100287

6. phosphoribosylglycinamide synthetase, EC 6.3.4.13
   ATP + Glycine + 5-Phospho-beta-D-ribosylamine => ADP + N1-(5-Phospho-D-ribosyl)glycinamide + H+ + phosphate  (cytosol)
   Genes: 469606.8.493.peg
   MetaNetX MNXR69784

7. phosphoribosylglycinamide formyltransferase, irreversible, EC 2.1.2.2
   10-Formyltetrahydrofolate + N1-(5-Phospho-D-ribosyl)glycinamide => N2-Formyl-N1-(5-phospho-D-ribosyl)glycinamide + H+ + 5,6,7,8-Tetrahydrofolate  (cytosol)
   Genes: 469606.8.496_3.peg
   MetaNetX MNXR2551

8. Phosphoribosylformylglycinamidine Synthase, EC 6.3.5.3
   ATP + N2-Formyl-N1-(5-phospho-D-ribosyl)glycinamide + L-glutamine + H2O => ADP + 2-(Formamido)-N1-(5-phospho-D-ribosyl)acetamidine + L-glutamate + H+ + phosphate  (cytosol)
   Genes: 469606.8.501_5_6.peg or 469606.8.501_5_6.peg
   MetaNetX MNXR103165

9. phosphoribosylaminoimidazole synthase, EC 6.3.3.1
   ATP + 2-(Formamido)-N1-(5-phospho-D-ribosyl)acetamidine => ADP + 5-amino-1-(5-phospho-D-ribosyl)imidazole + 2 H+ + phosphate  (cytosol)
   Genes: 469606.8.497_8.peg
   MetaNetX MNXR103157

10. Phosphoribosylaminoimidazole carboxylase, EC 4.1.1.21
   5-amino-1-(5-phospho-D-ribosyl)imidazole + ATP + Bicarbonate => 5-amino-1-(5-phospho-D-ribosyl)imidazole-4-carboxylate + ADP + H+ + phosphate  (cytosol)
   Genes: 469606.8.500_22.peg
   MetaNetX MNXR79878

11. phosphoribosylaminoimidazolesuccinocarboxamide synthase, EC 6.3.2.6
   5-amino-1-(5-phospho-D-ribosyl)imidazole-4-carboxylate + L-aspartate + ATP => (S)-2-[5-Amino-1-(5-phospho-D-ribosyl)imidazole-4-carboxamido]succinate + ADP + H+ + phosphate  (cytosol)
   Genes: 469606.8.499_10.peg
   MetaNetX MNXR103158

Genes: 469606.3.peg.424, 469606.8.494_12.peg, 469606.8.500_22.peg, 469606.8.496_3.peg, 469606.8.498.peg, 469606.8.493.peg, 469606.8.497_8.peg, 469606.8.499_10.peg, 469606.8.501_5_6.peg

Subsystem: Purine synthesis